One subsystem of EMBL GEMs Marinospirillum insulare DSM 21763, a genome-scale metabolic model of Marinospirillum insulare DSM 21763: 5 reactions and 1 gene.
The model file names no subsystems; reactions are grouped by the subsystem or pathway that their identifiers have in BiGG, VMH, KEGG or MetaCyc, so a group may be only a fragment of its pathway.

1. 4-(2-Aminoethyl)-1,2-benzenediol:oxygen oxidoreductase(deaminating)(flavin-containing), EC 1.4.99.4
   Dopamine + H2O + O2 → 3,4-Dihydroxyphenylacetaldehyde + Hydrogen peroxide + Ammonium  (periplasm)

2. Allantoinase, EC 3.5.2.5
   Allantoin + H2O → Allantoate + H+  (cytosol)
   Genes: WP_027850825.1

3. Cyanate aminohydrolase, EC 4.2.1.104
   Cyanate + 3 H+ + Bicarbonate → 2 CO2 + Ammonium  (cytosol)

4. Nitrate reductase (Cytochrome c) periplasmic
   4 H+ [cytosol] + Nitrate [cytosol] + 2 Ferrocytochrome C [cytosol] → H2O [cytosol] + Nitrite [cytosol] + 2 H+ [periplasm] + 2 Ferricytochrome c [cytosol]

5. Ureidoglycolate hydrolase, EC 3.5.3.19
   2 H+ + H2O + (-)-Ureidoglycolate → CO2 + Glyoxylate + 2 Ammonium  (cytosol)

Subsystem: Nitrogen metabolism